One subsystem of 2803918.3 (emmamglass/ProbioticsAndWomensHealth), a genome-scale metabolic model of Marinobacter mangrovi: 13 reactions and 12 genes.
The model file names no subsystems; reactions are grouped by the subsystem or pathway that their identifiers have in BiGG, VMH, KEGG or MetaCyc, so a group may be only a fragment of its pathway.
Gene identifiers with a prefix, such as cdm:AFK67_01455, appear to be sequence matches in KEGG and can belong to other species.

1. 5-fluoromuconolactone lactonohydrolase, EC 3.1.1.45
   5-Fluoromuconolactone + H2O ⇌ F- + 2 H+ + Maleylacetate  (cytosol)
   Genes: cdm:AFK67_01455 or xba:C7S18_18470 or llu:AKJ09_01258 or abo:ABO_1618 or cwa:CwatDRAFT_4727

2. 4-fluoromuconolactone lactonohydrolase, EC 3.1.1.45
   4-Fluoromuconolactone + H2O ⇌ 2 H+ + F- + Maleylacetate  (cytosol)
   Genes: cdm:AFK67_01455 or xba:C7S18_18470 or llu:AKJ09_01258 or abo:ABO_1618 or cwa:CwatDRAFT_4727

3. 4-fluorobenzoate,NADH:oxygen oxidoreductase (1,2-hydroxylating), EC 1.14.12.10
   4-Fluorobenzoate + NADH + O2 + H+ ⇌ 4-Fluorocyclohexadiene-cis,cis-1,2-diol-1-carboxylate + NAD  (cytosol)
   Genes: hoh:Hoch_5279 or mari:ACP86_11990 or mari:ACP86_11985 or mari:ACP86_11995

4. 4-Fluorocyclohexadiene-Cis,Cis-1,2-Diol-1-Carboxylate:Nad+Oxidoreductase (Decarboxylating), EC 1.3.1.25
   NAD + 4-Fluorocyclohexadiene-cis,cis-1,2-diol-1-carboxylate ⇌ NADH + CO2 + 4-Fluorocatechol  (cytosol)
   Genes: hsi:BOX17_05810

5. 4-fluorocatechol:oxygen 1,2-oxidoreductase, EC 1.13.11.1
   4-Fluorocatechol + O2 ⇌ 3-Fluoro-cis,cis-muconate + 2 H+  (cytosol)
   Genes: mhc:MARHY0277

6. 5-Fluorocyclohexadiene-Cis,Cis-1,2-Diol-1-Carboxylate:Nad+Oxidoreductase (Decarboxylating), EC 1.3.1.25
   NAD + 5-Fluorocyclohexadiene-cis,cis-1,2-diol-1-carboxylate ⇌ NADH + CO2 + 4-Fluorocatechol  (cytosol)
   Genes: hsi:BOX17_05810

7. 2-fluorobenzoate,NADH:oxygen oxidoreductase (1,2-hydroxylating), EC 1.14.12.10
   2-Fluorobenzoate + NADH + O2 + H+ ⇌ 2-Fluorocyclohexadiene-cis,cis-1,2-diol-1-carboxylate + NAD  (cytosol)
   Genes: hoh:Hoch_5279 or mari:ACP86_11990 or mari:ACP86_11985 or mari:ACP86_11995

8. 3-fluorobenzoate,NADH:oxygen oxidoreductase (1,2-hydroxylating), EC 1.14.12.10
   3-Fluorobenzoate + NADH + O2 + H+ ⇌ 3-Fluorocyclohexadiene-cis,cis-1,2-diol-1-carboxylate + NAD  (cytosol)
   Genes: hoh:Hoch_5279 or mari:ACP86_11990 or mari:ACP86_11985 or mari:ACP86_11995

9. 3-Fluorocyclohexadiene-Cis,Cis-1,2-Diol-1-Carboxylate:Nad+Oxidoreductase (Decarboxylating), EC 1.3.1.25
   NAD + 3-Fluorocyclohexadiene-cis,cis-1,2-diol-1-carboxylate ⇌ 3-Fluorocatechol + NADH + CO2  (cytosol)
   Genes: hsi:BOX17_05810

10. 3-fluorocatechol:oxygen 1,2-oxidoreductase, EC 1.13.11.1
   3-Fluorocatechol + O2 ⇌ 2-Fluoro-cis,cis-muconate + 2 H+  (cytosol)
   Genes: mhc:MARHY0277

11. 2-fluorobenzoate,NADH:oxygen oxidoreductase (1,2-hydroxylating), EC 1.14.12.10
   NADH + O2 + H+ + 2-Fluorobenzoate ⇌ 6-Fluorocyclohexadiene-cis,cis-1,2-diol-1-carboxylate + NAD  (cytosol)
   Genes: hoh:Hoch_5279 or mari:ACP86_11990 or mari:ACP86_11985 or mari:ACP86_11995

12. 3-fluorobenzoate,NADH:oxygen oxidoreductase (1,2-hydroxylating), EC 1.14.12.10
   NADH + O2 + H+ + 3-Fluorobenzoate ⇌ 5-Fluorocyclohexadiene-cis,cis-1,2-diol-1-carboxylate + NAD  (cytosol)
   Genes: hoh:Hoch_5279 or mari:ACP86_11990 or mari:ACP86_11985 or mari:ACP86_11995

13. 4-fluoromuconolactone lyase (decyclizing), EC 5.5.1.1
   4-Fluoromuconolactone → H+ + 3-Fluoro-cis,cis-muconate  (cytosol)
   Genes: mhc:MARHY0275

Genes: cdm:AFK67_01455, xba:C7S18_18470, llu:AKJ09_01258, abo:ABO_1618, cwa:CwatDRAFT_4727, hoh:Hoch_5279, mari:ACP86_11990, mari:ACP86_11985, mari:ACP86_11995, mhc:MARHY0277, mhc:MARHY0275, hsi:BOX17_05810

Subsystem: Fluorobenzoate degradation